Citric Acid Cycle in Comamonas kerstersii 8943
Subsystem of EMBL GEMs Comamonas kerstersii 8943, a genome-scale metabolic model of Comamonas kerstersii 8943. It holds 12 reactions and 14 genes.
The model file names no subsystems; reactions are grouped by the subsystem or pathway that their identifiers have in BiGG, VMH, KEGG or MetaCyc, so a group may be only a fragment of its pathway.

1. Oxoglutarate dehydrogenase (dihydrolipoamide S-succinyltransferase), EC 2.3.1.61
   CoA + S Succinyldihydrolipoamide -> Succinyl-CoA + Dihydrolipoamide  (cytosol)
   Genes: odhB

2. Succinyl-CoA synthetase (ADP-forming), EC 6.2.1.5
   ATP + CoA + Succinate <-> ADP + Phosphate + Succinyl-CoA  (cytosol)
   Genes: sucC and sucD

3. Fumarase, EC 4.2.1.2
   Fumarate + H2O <-> L-Malate  (cytosol)
   Genes: fumC or B5M06_RS00205

4. Malate dehydrogenase, EC 1.1.1.37
   L-Malate + NAD+ <-> H+ + NADH + Oxaloacetate  (cytosol)
   Genes: B5M06_RS08965 or B5M06_RS10925

5. Citrate synthase, EC 2.3.3.3
   Acetyl-CoA + H2O + Oxaloacetate -> Citrate + CoA + H+  (cytosol)
   Genes: B5M06_RS10890

6. Aconitase, EC 4.2.1.3
   Citrate <-> Isocitrate  (cytosol)
   Genes: acnB

7. Aconitase (half-reaction B, Isocitrate hydro-lyase), EC 4.2.1.3
   Cis-Aconitate + H2O <-> Isocitrate  (cytosol)
   Genes: acnB

8. Isocitrate dehydrogenase (NADP), EC 1.1.1.42
   Isocitrate + NADP+ <-> 2-Oxoglutarate + CO2 + NADPH  (cytosol)
   Genes: icd or B5M06_RS12360

9. 2-Oxogluterate dehydrogenase, EC 2.3.1.61
   2-Oxoglutarate + CoA + NAD+ -> CO2 + NADH + Succinyl-CoA  (cytosol)
   Genes: (lpdA and B5M06_RS15840 and odhB) or (B5M06_RS15840 and odhB and lpdA)

10. Aconitase (half-reaction A, Citrate hydro-lyase), EC 4.2.1.3
   Citrate <-> Cis-Aconitate + H2O  (cytosol)
   Genes: acnB

11. Malate dehydrogenase (ubiquinone 8 as acceptor)
   L-Malate + Ubiquinone-8 -> Oxaloacetate + Ubiquinol-8  (cytosol)
   Genes: mqo

12. Malate dehydrogenase (menaquinone 8 as acceptor)
   L-Malate + Menaquinone 8 -> Menaquinol 8 + Oxaloacetate  (cytosol)
   Genes: mqo